EMBL GEMs Cellulomonas bogoriensis 69B4 DSM 16987: Glutamate metabolism
Organism: Cellulomonas bogoriensis 69B4 DSM 16987
3 reactions and 5 genes.
The model file names no subsystems; reactions are grouped by the subsystem or pathway that their identifiers have in BiGG, VMH, KEGG or MetaCyc, so a group may be only a fragment of its pathway.

reaction | equation | compartment | EC | gene rule | PMID
Glutaminase | L-Glutamine + H2O => L-Glutamate + Ammonium | cytosol | 6.3.5.5 | WP_035062388.1 or WP_084136415.1 | -
Glutamate dehydrogenase (NADP) | L-Glutamate + H2O + Nicotinamide adenine dinucleotide phosphate <=> 2-Oxoglutarate + H+ + Nicotinamide adenine dinucleotide phosphate - reduced + Ammonium | cytosol | 1.4.1.4 | WP_035061985.1 | -
Glutamate synthase (NADPH) | 2-Oxoglutarate + L-Glutamine + H+ + Nicotinamide adenine dinucleotide phosphate - reduced => 2 L-Glutamate + Nicotinamide adenine dinucleotide phosphate | cytosol | 1.4.1.13 | WP_035056733.1 and WP_035059865.1 | -

Genes: WP_035061985.1, WP_035062388.1, WP_084136415.1, WP_035056733.1, WP_035059865.1